Organism: Truepera radiovictrix DSM 17093. Proteins placed by automatic annotation (unreviewed entries).

Sub-pathway: L-leucine from 3-methyl-2-oxobutanoate
Step 1 of 4: 2-isopropylmalate synthase (EC 2.3.3.13). Genes: leuA (Trad_0207, D7CXY7)
  3-methyl-2-oxobutanoate + acetyl-CoA + H2O = (2S)-2-isopropylmalate + CoA + H(+) [RHEA:21524]
Step 2 of 4: 3-isopropylmalate dehydratase (EC 4.2.1.33). Genes: leuC (Trad_2205, D7CRY8), Trad_2206 (D7CRY9), leuC (Trad_1389, D7CX03), leuD (Trad_1390, D7CX04)
  (2R,3S)-3-isopropylmalate = (2S)-2-isopropylmalate [RHEA:32287]
Step 3 of 4: 3-isopropylmalate dehydrogenase (EC 1.1.1.85). Genes: leuB (Trad_2208, D7CRZ1)
  (2R,3S)-3-isopropylmalate + NAD(+) = 4-methyl-2-oxopentanoate + CO2 + NADH [RHEA:32271]
Step 4 of 4: branched-chain-amino-acid transaminase (EC 2.6.1.42). Genes: ilvE (Trad_2576, D7CTY5)
  L-isoleucine + 2-oxoglutarate = (S)-3-methyl-2-oxopentanoate + L-glutamate [RHEA:24801]
  L-valine + 2-oxoglutarate = 3-methyl-2-oxobutanoate + L-glutamate [RHEA:24813]
  L-leucine + 2-oxoglutarate = 4-methyl-2-oxopentanoate + L-glutamate [RHEA:18321]

Pathway: L-leucine biosynthesis (amino-acid biosynthesis) in Truepera radiovictrix DSM 17093.
